Organism: Chunga burmeisteri. Proteins placed by automatic annotation (unreviewed entries).

Member: L-serine-phosphatidylethanolamine phosphatidyltransferase (EC 2.7.8.29). Genes: Ptdss1_1 (CHUBUR_R09923, A0A7K5GV76)
  a 1,2-diacyl-sn-glycero-3-phosphoethanolamine + L-serine = a 1,2-diacyl-sn-glycero-3-phospho-L-serine + ethanolamine [RHEA:27606]
  1-hexadecanoyl-2-(9Z-octadecenoyl)-sn-glycero-3-phosphoethanolamine + L-serine = 1-hexadecanoyl-2-(9Z-octadecenoyl)-sn-glycero-3-phospho-L-serine + ethanolamine [RHEA:41484]
  1-octadecanoyl-2-(9Z-octadecenoyl)-sn-glycero-3-phosphoethanolamine + L-serine = 1-octadecanoyl-2-(9Z-octadecenoyl)-sn-glycero-3-phospho-L-serine + ethanolamine [RHEA:40795]
  1-(1Z-octadecenyl)-2-(4Z,7Z,10Z,13Z,16Z,19Z-docosahexaenoyl)-sn-glycero-3-phosphoethanolamine + L-serine = 1-(1Z-octadecenyl)-2-(4Z,7Z,10Z,13Z,16Z,19Z-docosahexaenoyl)-sn-glycero-3-phospho-L-serine + ethanolamine [RHEA:41496]
  1-(1Z-octadecenyl)-2-(9Z-octadecenoyl)-sn-glycero-3-phosphoethanolamine + L-serine = 1-(1Z-octadecenyl)-2-(9Z-octadecenoyl)-sn-glycero-3-phospho-L-serine + ethanolamine [RHEA:41600]
  1-(1Z-octadecenyl)-2-(5Z,8Z,11Z,14Z- eicosatetraenoyl)-sn-glycero-3-phosphoethanolamine + L-serine = 1-(1Z-octadecenyl)-2-(5Z,8Z,11Z,14Z-eicosatetraenoyl)-sn-glycero-3-phospho-L-serine + ethanolamine [RHEA:41604]
  1-octadecanoyl-2-(4Z,7Z,10Z,13Z,16Z,19Z-docosahexaenoyl)-sn-glycero-3-phosphoethanolamine + L-serine = 1-octadecanoyl-2-(4Z,7Z,10Z,13Z,16Z,19Z-docosahexaenoyl)-sn-glycero-3-phosphoserine + ethanolamine [RHEA:41492]
  1-octadecanoyl-2-(5Z,8Z,11Z,14Z)-eicosatetraenoyl-sn-glycero-3-phosphoethanolamine + L-serine = 1-octadecanoyl-2-(5Z,8Z,11Z,14Z)-eicosatetraenoyl-sn-glycero-3-phosphoserine + ethanolamine [RHEA:41500]
  1-hexadecanoyl-2-(4Z,7Z,10Z,13Z,16Z,19Z-docosahexaenoyl)-sn-glycero-3-phosphoethanolamine + L-serine = 1-hexadecanoyl-2-(4Z,7Z,10Z,13Z,16Z,19Z-docosahexaenoyl)-sn-glycero-3-phosphoserine + ethanolamine [RHEA:41488]
Member: L-serine-phosphatidylethanolamine phosphatidyltransferase (EC 2.7.8.29). Genes: Ptdss1_0 (CHUBUR_R06574, A0A7K5G7Q9)
  a 1,2-diacyl-sn-glycero-3-phosphoethanolamine + L-serine = a 1,2-diacyl-sn-glycero-3-phospho-L-serine + ethanolamine [RHEA:27606]
  a 1,2-diacyl-sn-glycero-3-phosphocholine + L-serine = a 1,2-diacyl-sn-glycero-3-phospho-L-serine + choline [RHEA:45088]

Pathway: phosphatidylserine biosynthesis (phospholipid metabolism) in Chunga burmeisteri.
